Pathway: alpha-Linolenic acid metabolism - Microcella daejeonensis
KEGG pathway mdb00592
Organism: Microcella daejeonensis (Prokaryotes > Bacteria > Actinomycetota > Microcella)
Genes are placed on KEGG's reference pathway by orthology. The organism may not use every step.
Class: Metabolism > Lipid metabolism

## Reactions
OPC8-CoA => trans-2-Enoyl-OPC8-CoA. OPC8-CoA + FAD <=> trans-2-Enoyl-OPC8-CoA + FADH2 (R07888, EC 1.3.3.6). Catalysed by acyl-CoA oxidase: OVN18_03830.
3-Oxo-OPC8-CoA => OPC6-CoA. OPC6-CoA + Acetyl-CoA <=> CoA + 3-Oxo-OPC8-CoA (R07891, EC 2.3.1.16). Catalysed by acetyl-CoA acyltransferase: OVN18_11485.
OPC6-CoA => trans-2-Enoyl-OPC6-CoA. OPC6-CoA + FAD <=> trans-2-Enoyl-OPC6-CoA + FADH2 (R07892, EC 1.3.3.6). Catalysed by acyl-CoA oxidase: OVN18_03830.
3-Oxo-OPC6-CoA => OPC4-CoA. OPC4-CoA + Acetyl-CoA <=> CoA + 3-Oxo-OPC6-CoA (R07895, EC 2.3.1.16). Catalysed by acetyl-CoA acyltransferase: OVN18_11485.
OPC4-CoA => trans-2-Enoyl-OPC4-CoA. OPC4-CoA + FAD <=> trans-2-Enoyl-OPC4-CoA + FADH2 (R07896, EC 1.3.3.6). Catalysed by acyl-CoA oxidase: OVN18_03830.
3-Oxo-OPC4-CoA => (+)-7-Isojasmonic acid CoA. (+)-7-Isojasmonic acid CoA + Acetyl-CoA <=> CoA + 3-Oxo-OPC4-CoA (R07899, EC 2.3.1.16). Catalysed by acetyl-CoA acyltransferase: OVN18_11485.
